A KEGG organism pathway
Organism: Shewanella spartinae (Prokaryotes > Bacteria > other Gammaproteobacteria > Shewanella)
The steps and any description are KEGG's general ones. This genome's genes are matched to them by orthology.

## Reactions
* 5-Fluoromuconolactone => 2-Maleylacetate. 5-Fluoromuconolactone + H2O <=> 2-Maleylacetate + Hydrofluoric acid (R08120, EC 3.1.1.45). Catalysed by carboxymethylenebutenolidase: K0I31_04020.
* 4-Fluoromuconolactone => 2-Maleylacetate. 4-Fluoromuconolactone + H2O <=> 2-Maleylacetate + Hydrofluoric acid (R08121, EC 3.1.1.45). Catalysed by carboxymethylenebutenolidase: K0I31_04020.

The pathway described above: Fluorobenzoate degradation - Shewanella spartinae
KEGG pathway sspa00364
Class: Metabolism > Xenobiotics biodegradation and metabolism
